Carbohydrate-active enzymes of one genome, by CAZy family (locus or protein name [GenBank protein]).
Glycoside Hydrolases (GH) in 18 proteins; GlycosylTransferases (GT) in 19 proteins; Polysaccharide Lyases (PL) in 4 proteins; Carbohydrate Esterases (CE) in 7 proteins; Carbohydrate-Binding Modules (CBM) in 12 proteins

GH3
  JSQ81_09925 [QUW23774.1]
GH4
  JSQ81_17040 [QUW21482.1]
  JSQ81_04375 [QUW22825.1]
GH13
  JSQ81_03305 (TreC) [QUW22626.1]
  JSQ81_18035 [QUW21661.1]
  JSQ81_05270 (PulA) [QUW22985.1]
GH26
  JSQ81_15550 [QUW21210.1]
GH35
  JSQ81_17285 [QUW24058.1]
GH73
  JSQ81_13880 [QUW20901.1]
  JSQ81_15605 [QUW21221.1]
GH105
  JSQ81_17435 [QUW21556.1]
GH123
  JSQ81_17230 [QUW21517.1]
GH170
  JSQ81_15690 [QUW21238.1]
GH171
  JSQ81_09930 [QUW23775.1]
GHnc
  JSQ81_01685 [QUW22328.1]
GT2
  JSQ81_15600 [QUW21220.1]
  JSQ81_10090 [QUW23805.1]
  JSQ81_15555 [QUW21211.1]
  JSQ81_15595 [QUW21219.1]
GT4
  JSQ81_15770 [QUW21252.1]
  JSQ81_07095 [QUW23294.1]
  JSQ81_00605 (BshA) [QUW22129.1]
  JSQ81_15590 [QUW21218.1]
  JSQ81_15740 [QUW21247.1]
GT5
  JSQ81_05250 (GlgA) [QUW22981.1]
GT26
  JSQ81_15640 [QUW21228.1]
GT28
  JSQ81_01980 [QUW22380.1]
GT35
  JSQ81_05245 [QUW22980.1]
GT51
  JSQ81_03885 [QUW22733.1]
  JSQ81_15060 [QUW21119.1]
  JSQ81_00670 [QUW22141.1]
GT119
  JSQ81_18575 [QUW21760.1]
  JSQ81_09700 [QUW23732.1]
GTnc
  JSQ81_14885 [QUW21086.1]
PL9
  JSQ81_17545 [QUW24060.1]
PL15
  JSQ81_07140 [QUW23303.1]
PLnc
  JSQ81_15765 [QUW21251.1]
CE4
  JSQ81_08335 [QUW23495.1]
  JSQ81_02930 [QUW22558.1]
  JSQ81_19820 [QUW21987.1]
  JSQ81_03455 [QUW23867.1]
CE9
  JSQ81_16960 (NagA) [QUW21468.1]
  JSQ81_17315 (NagA) [QUW21532.1]
CE12
  JSQ81_17550 [QUW24061.1]
CBM32+PL44+CBM96
  JSQ81_07135 [QUW23302.1]
CBM48+GH13
  JSQ81_05265 (GlgB) [QUW22984.1]
CBM50
  JSQ81_15535 [QUW21207.1]
  JSQ81_00415 [QUW22091.1]
  JSQ81_04050 [QUW22765.1]
  JSQ81_02525 (SafA) [QUW22482.1]
  JSQ81_12225 [QUW20620.1]
CBM50+CBM50
  JSQ81_04770 [QUW22893.1]
CBM50+CBM50+CBM50
  JSQ81_02225 [QUW22425.1]
CBM50+CBM50+GH18
  JSQ81_04670 [QUW22877.1]
CBM50+GH18
  JSQ81_01865 [QUW22361.1]

This is Sporosarcina sp. Marseille-Q4063.